MapMan bin: Solute transport > carrier-mediated transport > APC superfamily
Species: Durio zibethinus
Database: MapMan bin assignment (PLAZA 5.0)
Identifier: 24.2.3
Parent bin: Solute transport > carrier-mediated transport
Child terms with annotated genes: Solute transport > carrier-mediated transport > APC superfamily > SulP family (27); Solute transport > carrier-mediated transport > APC superfamily > metal cation transporter (NRAMP) (8); Solute transport > carrier-mediated transport > APC superfamily > potassium cation transporter (HAK/KUP/KT) (26); Solute transport > carrier-mediated transport > APC superfamily > NCS-1 family (1); Solute transport > carrier-mediated transport > APC superfamily > NCS-2 family (23); Solute transport > carrier-mediated transport > APC superfamily > AAAP family (72); Solute transport > carrier-mediated transport > APC superfamily > APC family (29); Solute transport > carrier-mediated transport > APC superfamily > borate transporter (BOR) (8); Solute transport > carrier-mediated transport > APC superfamily > proton:urea symporter (DUR) (1); Solute transport > carrier-mediated transport > APC superfamily > aromatic amino acid transporter (HAAAP) (2); Solute transport > carrier-mediated transport > APC superfamily > cation:chloride co-transporter (CCC) (3)

Solute transport > carrier-mediated transport > APC superfamily > SulP family (27):
Duzib041G0435, Duzib041G0519, Duzib052G0587, Duzib052G0739, Duzib093G0779, Duzib093G0965, Duzib114G0270, Duzib128G1296, Duzib133G0341, Duzib138G1654, Duzib147G0498, Duzib150G1317, Duzib151G1035, Duzib160G0641, Duzib160G0786, Duzib168G1154, Duzib168G1736, Duzib187G0669, Duzib187G1711, Duzib192G0413, Duzib211G0129, Duzib212G0093, Duzib235G0902, Duzib235G1489, Duzib248G1126,
Duzib248G1473, Duzib251G0865

Solute transport > carrier-mediated transport > APC superfamily > metal cation transporter (NRAMP) (8):
- Duzib041G0468
- Duzib041G0575
- Duzib041G0663
- Duzib041G0780
- Duzib093G1780
- Duzib187G0181
- Duzib192G0942
- Duzib264G0981

Solute transport > carrier-mediated transport > APC superfamily > potassium cation transporter (HAK/KUP/KT) (26):
Duzib192G0953, Duzib248G1462, Duzib077G0001, Duzib052G0605, Duzib138G0588, Duzib132G0314, Duzib248G1624, Duzib268G0744, Duzib133G1158, Duzib268G1423, Duzib132G0898, Duzib147G0802, Duzib251G0584, Duzib187G1159, Duzib213G0805, Duzib106G0877, Duzib168G1689, Duzib264G0477, Duzib138G1621, Duzib138G0541, Duzib147G1295, Duzib268G0678, Duzib052G1014, Duzib235G1368, Duzib114G0999,
Duzib205G1862

Solute transport > carrier-mediated transport > APC superfamily > NCS-1 family (1):
Duzib128G0866

Solute transport > carrier-mediated transport > APC superfamily > NCS-2 family (23):
- Duzib041G0369
- Duzib052G0811
- Duzib068G0889
- Duzib084G0943
- Duzib093G2173
- Duzib114G0763
- Duzib116G0516
- Duzib128G1349
- Duzib132G0010
- Duzib133G0268
- Duzib138G0458
- Duzib147G1644
- Duzib160G0746
- Duzib168G1847
- Duzib168G2079
- Duzib170G0175
- Duzib187G1499
- Duzib205G0945
- Duzib205G1797
- Duzib211G0604
- Duzib212G1047
- Duzib235G1476
- Duzib248G1117

Solute transport > carrier-mediated transport > APC superfamily > AAAP family (72):
- Duzib041G0074
- Duzib041G0108
- Duzib041G0343
- Duzib041G0672
- Duzib041G0737
- Duzib052G0151
- Duzib052G0421
- Duzib052G1165
- Duzib068G0920
- Duzib093G0010
- Duzib093G0108
- Duzib093G1014
- Duzib093G1094
- Duzib093G1156
- Duzib093G1386
- Duzib093G1924
- Duzib093G2219
- Duzib106G0184
- Duzib106G0397
- Duzib106G1167
- Duzib114G0099
- Duzib114G0362
- Duzib114G0694
- Duzib114G0904
- Duzib116G0188
- Duzib116G0336
- Duzib116G0701
- Duzib116G0795
- Duzib128G1042
- Duzib128G1058
- Duzib128G1117
- Duzib128G1844
- Duzib128G1864
- Duzib128G1984
- Duzib132G0143
- Duzib132G0543
- Duzib132G0828
- Duzib132G0938
- Duzib132G1216
- Duzib133G0330
- Duzib138G0889
- Duzib138G1591
- Duzib147G0110
- Duzib147G0150
- Duzib147G0721
- Duzib147G1088
- Duzib147G1222
- Duzib147G1582
- Duzib150G0659
- Duzib151G0325
- Duzib160G0671
- Duzib168G1981
- Duzib170G0563
- Duzib187G1234
- Duzib205G1351
- Duzib205G1454
- Duzib211G0270
- Duzib213G0246
- Duzib248G0393
- Duzib248G0589
- Duzib248G0654
- Duzib248G1244
- Duzib248G1461
- Duzib251G0579
- Duzib251G0620
- Duzib251G0744
- Duzib251G0834
- Duzib264G0577
- Duzib264G1283
- Duzib268G0750
- Duzib268G1071
- Duzib268G1697

Solute transport > carrier-mediated transport > APC superfamily > APC family (29):
Duzib132G0810, Duzib138G1527, Duzib150G0540, Duzib052G0872, Duzib132G0603, Duzib106G1119, Duzib205G0648, Duzib068G1037, Duzib177G0605, Duzib106G1898, Duzib093G0856, Duzib187G0978, Duzib213G0614, Duzib132G0169, Duzib268G1193, Duzib187G1883, Duzib170G0528, Duzib052G0097, Duzib132G0351, Duzib052G0130, Duzib052G0696, Duzib128G1898, Duzib251G0318, Duzib170G0426, Duzib084G0363,
Duzib248G0962, Duzib168G0005, Duzib177G1150, Duzib170G0034

Solute transport > carrier-mediated transport > APC superfamily > borate transporter (BOR) (8):
Duzib212G0640 Duzib205G1186 Duzib235G0241 Duzib151G0065 Duzib150G1263 Duzib138G1779 Duzib187G1924 Duzib160G0059

Solute transport > carrier-mediated transport > APC superfamily > proton:urea symporter (DUR) (1):
Duzib205G0746

Solute transport > carrier-mediated transport > APC superfamily > aromatic amino acid transporter (HAAAP) (2):
- Duzib106G0740
- Duzib150G0536

Solute transport > carrier-mediated transport > APC superfamily > cation:chloride co-transporter (CCC) (3):
Duzib052G0595, Duzib132G0867, Duzib248G0664
